PHAs Metabolism in Streptomyces uncialis DCA2648
Subsystem of EMBL GEMs Streptomyces uncialis DCA2648, a genome-scale metabolic model of Streptomyces uncialis DCA2648. It holds 8 reactions and 1 gene.
The model file names no subsystems; reactions are grouped by the subsystem or pathway that their identifiers have in BiGG, VMH, KEGG or MetaCyc, so a group may be only a fragment of its pathway.

1. 3 Hydroxyacyl ACPCoA Transacylase (3HAACOAT120)
   (R)-3-Hydroxydodecanoyl-[acyl-carrier protein] + Coenzyme A <=> Acyl carrier protein + (R)-3-Hydroxydodecanoyl-CoA  (cytosol)

2. 3 Hydroxyacyl ACPCoA Transacylase (3HAACOAT140)
   (R)-3-Hydroxytetradecanoyl-[acyl-carrier protein] + Coenzyme A <=> Acyl carrier protein + (R)-3-hydroxytetradecanoyl-coa  (cytosol)

3. 3 Hydroxyacyl ACPCoA Transacylase (3HAACOAT60)
   (R)-3-Hydroxyhexanoyl-[acyl-carrier protein] + Coenzyme A <=> Acyl carrier protein + (R)-Hydroxyhexanoyl-CoA  (cytosol)

4. 3 Hydroxyacyl ACPCoA Transacylase (3HAACOAT80)
   (R)-3-Hydroxyoctanoyl-[acyl-carrier protein] + Coenzyme A <=> Acyl carrier protein + (R)-Hydroxyoctanoyl-CoA  (cytosol)

5. 3R  3 Hydroxyacyl CoANADP oxidoreductase (RHACOAR80), EC 1.1.1.36
   3-Oxooctanoyl-CoA + H+ + Nicotinamide adenine dinucleotide phosphate - reduced <=> Nicotinamide adenine dinucleotide phosphate + (R)-Hydroxyoctanoyl-CoA  (cytosol)
   Genes: fabG

6. 3R  3 Hydroxyacyl CoANADP oxidoreductase (RHACOAR60), EC 1.1.1.36
   3-Oxohexanoyl-CoA + H+ + Nicotinamide adenine dinucleotide phosphate - reduced <=> Nicotinamide adenine dinucleotide phosphate + (R)-Hydroxyhexanoyl-CoA  (cytosol)
   Genes: fabG

7. 3R  3 Hydroxyacyl CoANADP oxidoreductase (RHACOAR140), EC 1.1.1.36
   3-Oxotetradecanoyl-CoA + H+ + Nicotinamide adenine dinucleotide phosphate - reduced <=> Nicotinamide adenine dinucleotide phosphate + (R)-3-hydroxytetradecanoyl-coa  (cytosol)
   Genes: fabG

8. R  Hydroxyacyl CoANADP oxidoreductase (RHACOAR120)
   3-Oxododecanoyl-CoA + H+ + Nicotinamide adenine dinucleotide phosphate - reduced <=> Nicotinamide adenine dinucleotide phosphate + (R)-3-Hydroxydodecanoyl-CoA  (cytosol)
   Genes: fabG